Planomicrobium sp. Y50
======================

Carbohydrate-active enzymes of this genome, by CAZy family (locus or protein name [GenBank protein]).
Taxonomy ID: 2213011
Lineage: cellular organisms; Bacteria; Bacillati; Bacillota; Bacilli; Caryophanales; Caryophanaceae; Planomicrobium; unclassified Planomicrobium
Glycoside Hydrolases (GH) in 15 proteins; GlycosylTransferases (GT) in 27 proteins; Carbohydrate Esterases (CE) in 3 proteins; Carbohydrate-Binding Modules (CBM) in 10 proteins

GH10 (1): DNR44_005195 [QHJ70030.1]
GH13 (4): DNR44_016135 [QHJ72030.1]; DNR44_016185 [QHJ72040.1]; DNR44_009035 [QHJ70735.1]; DNR44_016150 [QHJ72033.1]
GH43+CBM91 (1): DNR44_000325 [QHJ69181.1]
GH65 (2): DNR44_000375 [QHJ69191.1]; DNR44_000410 [QHJ69196.1]
GH73 (2): DNR44_007865 [QHJ70528.1]; DNR44_002590 [QHJ69583.1]
GH126 (3): DNR44_002640 [QHJ69592.1]; DNR44_014850 [QHJ71814.1]; DNR44_014835 [QHJ71811.1]
GHnc (1): DNR44_012555 [QHJ71408.1]
GT2 (12): DNR44_007985 [QHJ70549.1]; DNR44_008250 (PgaC) [QHJ70596.1]; DNR44_008315 [QHJ70606.1]; DNR44_014855 [QHJ71815.1]; DNR44_008000 [QHJ70552.1]; DNR44_017300 [QHJ72249.1]; DNR44_008270 [QHJ72399.1]; DNR44_002635 [QHJ69591.1]; DNR44_006405 [QHJ70253.1]; DNR44_006785 [QHJ70324.1]; DNR44_008555 [QHJ70649.1]; DNR44_001320 [QHJ69351.1]
GT4 (4): DNR44_006070 [QHJ70192.1]; DNR44_000865 [QHJ69268.1]; DNR44_011200 (BshA) [QHJ71148.1]; DNR44_008520 [QHJ70642.1]
GT5 (1): DNR44_001895 (GlgA) [QHJ69457.1]
GT26 (1): DNR44_007870 [QHJ70529.1]
GT28 (2): DNR44_011535 [QHJ71214.1]; DNR44_011885 [QHJ71279.1]
GT51 (2): DNR44_014275 [QHJ71725.1]; DNR44_011265 [QHJ71161.1]
GT119 (2): DNR44_000825 [QHJ69261.1]; DNR44_009620 [QHJ70849.1]
GT122 (1): DNR44_008550 [QHJ70648.1]
GTnc (2): DNR44_007990 [QHJ70550.1]; DNR44_008545 [QHJ70647.1]
CE4 (1): DNR44_006050 [QHJ72372.1]
CE4+CBM50+CBM50+CBM50 (1): DNR44_008590 [QHJ72408.1]
CE9 (1): DNR44_000220 (NagA) [QHJ69161.1]
CBM48+GH13 (1): DNR44_001910 (GlgB) (fragment) [QHJ69459.1]
CBM50 (4): DNR44_010840 [QHJ71079.1]; DNR44_002720 [QHJ69607.1]; DNR44_011010 [QHJ71113.1]; DNR44_005850 [QHJ70153.1]
CBM50+CBM50 (2): DNR44_001500 [QHJ69383.1]; DNR44_017495 [QHJ72286.1]
CBM50+CBM50+CBM50 (1): DNR44_001995 [QHJ69475.1]